Organism: Loigolactobacillus coryniformis subsp. torquens DSM 20004 = KCTC 3535. Proteins placed by automatic annotation (unreviewed entries).

Member: fructose-bisphosphatase (EC 3.1.3.11). Genes: fbp (LC20004_11315, A0A2D1KQP5)
  beta-D-fructose 1,6-bisphosphate + H2O = beta-D-fructose 6-phosphate + phosphate [RHEA:11064]
Member: pyruvate, water dikinase (EC 2.7.9.2). Genes: LC20004_07775 (A0A2D1KNS9)
  pyruvate + ATP + H2O = phosphoenolpyruvate + AMP + phosphate + 2 H(+) [RHEA:11364]
Member: glucose-6-phosphate isomerase (EC 5.3.1.9). Genes: pgi (LC20004_10180, A0A2D1KQ21)
  alpha-D-glucose 6-phosphate = beta-D-fructose 6-phosphate [RHEA:11816]
Member: triose-phosphate isomerase (EC 5.3.1.1). Genes: tpiA (LC20004_10775, A0A2D1KQE7)
  D-glyceraldehyde 3-phosphate = dihydroxyacetone phosphate [RHEA:18585]
Member: phosphoenolpyruvate carboxykinase (ATP) (EC 4.1.1.49). Genes: LC20004_07360 (A0A2D1KNP7)
  oxaloacetate + ATP = phosphoenolpyruvate + ADP + CO2 [RHEA:18617]
Member: L-serine ammonia-lyase (EC 4.3.1.17). Genes: LC20004_12835 (A0A2D1KRP9)
  L-serine = pyruvate + NH4(+) [RHEA:19169]

Pathway: gluconeogenesis (carbohydrate biosynthesis) in Loigolactobacillus coryniformis subsp. torquens DSM 20004 = KCTC 3535.
